Pathway: RNA degradation - Aurantimicrobium minutum
KEGG pathway amin03018
Organism: Aurantimicrobium minutum (Prokaryotes > Bacteria > Actinomycetota > Aurantimicrobium)
Derived from the reference map by orthology, which does not show that the pathway is active here.
Only part of this genome's gene assignments is listed here.
Class: Genetic Information Processing > Folding, sorting and degradation

The correct processing, quality control and turnover of cellular RNA molecules are critical to many aspects in the expression of genetic information. In eukaryotes, two major pathways of mRNA decay exist and both pathways are initiated by poly(A) shortening of the mRNA. In the 5' to 3' pathway, this is followed by decapping which then permits the 5' to 3' exonucleolytic degradation of transcripts. In the 3' to 5' pathway, the exosome, a large multisubunit complex, plays a key role. The exosome exists in archaeal cells, too. In bacteria, endoribonuclease E, a key enzyme involved in RNA decay and processing, organizes a protein complex called degradosome. RNase E or R interacts with the phosphate-dependent exoribonuclease polynucleotide phosphorylase, DEAD-box helicases, and additional factors in the RNA-degrading complex.

Genes
  AUMI_110580: polyphosphate kinase [K00937; EC 2.7.4.1]
  AUMI_18100: (p)ppGpp synthase/polynucleotide phosphorylase [K00962; EC 2.7.7.8]
  AUMI_114010: nucleotidyltransferase [K00970; EC 2.7.7.19]
  AUMI_19820: enolase [K01689; EC 4.2.1.11]
  AUMI_11960: transcription termination factor Rho [K03628]
  AUMI_110410: DnaJ-like protein [K04077; EC 5.6.1.7]
  AUMI_16480: ribonuclease [K08300; EC 3.1.26.12]
  AUMI_13520: ribonuclease J [K12574; EC 3.1.-.-]
  AUMI_112940: polyphosphate kinase 2 [K22468; EC 2.7.4.34]
